Organism: Agrobacterium oryzihabitans. Proteins placed by automatic annotation (unreviewed entries).

Sub-pathway: lipid IV(A) from (3R)-3-hydroxytetradecanoyl-[acyl-carrier-protein] and UDP-N-acetyl-alpha-D-glucosamine
Step 1 of 6: acyl-[acyl-carrier-protein]--UDP-N-acetylglucosamine O-acyltransferase (EC 2.3.1.129). Genes: lpxA (G3A56_03995, A0A7L5BEC6)
  a (3R)-hydroxyacyl-[ACP] + UDP-N-acetyl-alpha-D-glucosamine = a UDP-3-O-[(3R)-3-hydroxyacyl]-N-acetyl-alpha-D-glucosamine + holo-[ACP] [RHEA:67812]
Step 2 of 6: UDP-3-O-acyl-N-acetylglucosamine deacetylase (EC 3.5.1.108). Genes: lpxC (G3A56_15490, A0A7L5BKE8)
  a UDP-3-O-[(3R)-3-hydroxyacyl]-N-acetyl-alpha-D-glucosamine + H2O = a UDP-3-O-[(3R)-3-hydroxyacyl]-alpha-D-glucosamine + acetate [RHEA:67816]
Step 6 of 6: tetraacyldisaccharide 4'-kinase (EC 2.7.1.130). Genes: lpxK (G3A56_07600, A0A7L5BGC5)
  a lipid A disaccharide + ATP = a lipid IVA + ADP + H(+) [RHEA:67840]

Pathway: lipid IV(A) biosynthesis (glycolipid biosynthesis) in Agrobacterium oryzihabitans.
